Pyrimidine metabolism in Tanticharoenia sakaeratensis NBRC 103193
Subsystem of EMBL GEMs Tanticharoenia sakaeratensis NBRC 103193, a genome-scale metabolic model of Tanticharoenia sakaeratensis NBRC 103193. It holds 4 reactions and 3 genes.
The model file names no subsystems; reactions are grouped by the subsystem or pathway that their identifiers have in BiGG, VMH, KEGG or MetaCyc, so a group may be only a fragment of its pathway.

1. DCTP deaminase, EC 3.5.4.13
   CTP + H+ + H2O => Ammonium + UTP  (cytosol)
   Genes: WP_048849141.1

2. ITP:cytidine 5'-phosphotransferase, EC 2.7.1.48
   Cytidine + ITP => CMP + H+ + IDP  (cytosol)
   Genes: WP_048847093.1

3. Thymidylate synthase (FAD dependent), EC 2.1.1.148
   DUMP + H+ + 5,10-Methylenetetrahydrofolate + NADPH => DTMP + NADP+ + 5,6,7,8-Tetrahydrofolate  (cytosol)
   Genes: WP_048846040.1

4. Uridine kinase (ITP:Uridine), EC 2.7.1.48
   ITP + Uridine => H+ + IDP + UMP  (cytosol)
   Genes: WP_048847093.1